A KEGG organism pathway
Organism: Streptomyces chromofuscus (Prokaryotes > Bacteria > Actinomycetota > Streptomyces)
Genes are placed on KEGG's reference pathway by orthology. The organism may not use every step.
Only part of this genome's gene assignments is listed here.

Reactions:
* L-Aspartate => 4-Phospho-L-aspartate. ATP + L-Aspartate <=> ADP + 4-Phospho-L-aspartate (R00480, EC 2.7.2.4). Catalysed by aspartate kinase: IPT68_19685.
* Sulfate => Adenylyl sulfate. ATP + Sulfate <=> Diphosphate + Adenylyl sulfate (R00529, EC 2.7.7.4). Catalysed by sulfate adenylyltransferase subunit 1: IPT68_28695; sulfate adenylyltransferase subunit 2: cysD (IPT68_28700).
* Pyruvate + L-Aspartate 4-semialdehyde => (2S,4S)-4-Hydroxy-2,3,4,5-tetrahydrodipicolinate. L-Aspartate 4-semialdehyde + Pyruvate <=> (2S,4S)-4-Hydroxy-2,3,4,5-tetrahydrodipicolinate + H2O (R10147, EC 4.3.3.7). Catalysed by 4-hydroxy-tetrahydrodipicolinate synthase: dapA (IPT68_08805), IPT68_12115, dapA (IPT68_27235).
* (2S,4S)-4-Hydroxy-2,3,4,5-tetrahydrodipicolinate => 2,3,4,5-Tetrahydrodipicolinate. 2,3,4,5-Tetrahydrodipicolinate + NAD+ + H2O <=> (2S,4S)-4-Hydroxy-2,3,4,5-tetrahydrodipicolinate + NADH + H+ (R04198, EC 1.17.1.8). Catalysed by 4-hydroxy-tetrahydrodipicolinate reductase: IPT68_27210.
* (2S,4S)-4-Hydroxy-2,3,4,5-tetrahydrodipicolinate => 2,3,4,5-Tetrahydrodipicolinate. 2,3,4,5-Tetrahydrodipicolinate + NADP+ + H2O <=> (2S,4S)-4-Hydroxy-2,3,4,5-tetrahydrodipicolinate + NADPH + H+ (R04199, EC 1.17.1.8). Catalysed by 4-hydroxy-tetrahydrodipicolinate reductase: IPT68_27210.

Other genes on the map:
* IPT68_12895: aspartate-semialdehyde dehydrogenase [K00133; EC 1.2.1.11]
* IPT68_19690: aspartate-semialdehyde dehydrogenase [K00133; EC 1.2.1.11]

Name of this pathway: Monobactam biosynthesis - Streptomyces chromofuscus
KEGG pathway schf00261
Class: Metabolism > Biosynthesis of other secondary metabolites

Monobactams are beta-lactam antibiotics containing a monocyclic beta-lactam nucleus, which is structurally different from penicillin and cephalosporin core structures with another fused ring. This diagram shows biosynthesis of nocardicin A, a naturally occurring monobactam, via the pentapeptide formed by condensation of L-4-hydroxyphenylglycine (L-pHPG), L-arginine and L-serine. Other naturally occurring monobactams are also shown but the biosynthetic pathway is not yet fully characterized. Sulfazecin and other 3-aminomonobactamic acid derivatives are derived from serine or threonine, and tabtoxinine-beta-lactam is a phytotoxin. Aztreonam, a synthetic monobactam originally isolated as SQ 26,180 from Chromobacterium violaceum, is the first clinically used monobactam.
